# Redox homeostasis > thiol-based redox regulation > thioredoxin activities > Y-type thioredoxin

Organism: Durio zibethinus
Source: MapMan bin assignment (PLAZA 5.0)

Genes assigned to this bin (1):
- Duzib116G0573

Identifier: 10.4.3.6
Parent bin: Redox homeostasis > thiol-based redox regulation > thioredoxin activities
